Glyoxylate cycle in Nocardia aurantiaca

Class: Carbohydrate metabolism. Proteins placed by automatic annotation (unreviewed entries).

Sub-pathway: (S)-malate from isocitrate
Step 2 of 2: malate synthase (EC 2.3.3.9). Genes: glcB (GLP40_17415, A0A6I3KUQ1)
  glyoxylate + acetyl-CoA + H2O = (S)-malate + CoA + H(+) [RHEA:18181]
